Pentose-phosphate pathway in Aspergillus oryzae
Subsystem of panAsp_v2_187_50_1385 (panAsp-GEM), a genome-scale metabolic model of Aspergillus oryzae. It holds 15 reactions and 20 genes.

reaction | equation | compartment | EC | gene rule | PMID
r49: Glucose-6-phosphate 1-dehydrogenase | alpha-D-glucose 6-phosphate + NADP(+) → 6-O-phosphono-D-glucono-1,5-lactone + NADPH | cytoplasm | 1.1.1.49 | AO090005001426;AO090005001427 | -
r50: 6-phosphogluconolactonase | 6-O-phosphono-D-glucono-1,5-lactone + H2O → 6-phospho-D-gluconate | cytoplasm | 3.1.1.31 | AO090005000789 | -
r51: Phosphogluconate dehydrogenase (decarboxylating) | 6-phospho-D-gluconate + NADP(+) → CO2 + NADPH + D-ribulose 5-phosphate | cytoplasm | 1.1.1.44 | AO090001000547;AO090001000546 or AO090003000121;AO090003000120 | -
r53: Ribulose-phosphate 3-epimerase | D-ribulose 5-phosphate ⇌ D-xylulose 5-phosphate | cytoplasm | 5.1.3.1 | AO090012000303 | -
r55: Transketolase | D-ribose 5-phosphate + D-xylulose 5-phosphate ⇌ sedoheptulose 7-phosphate + D-glyceraldehyde 3-phosphate | cytoplasm | 2.2.1.1 | AO090001000322;AO090001000321 or AO090012000526 or AO090023000345;AO090023000344 | -
r58: Transketolase | D-erythrose 4-phosphate + D-xylulose 5-phosphate ⇌ beta-D-fructofuranose 6-phosphate + D-glyceraldehyde 3-phosphate | cytoplasm | 2.2.1.1 | AO090001000322;AO090001000321 or AO090012000526 or AO090023000345;AO090023000344 | -
r61: Transaldolase | sedoheptulose 7-phosphate + D-glyceraldehyde 3-phosphate ⇌ D-erythrose 4-phosphate + beta-D-fructofuranose 6-phosphate | cytoplasm | 2.2.1.2 | AO090020000518;AO090020000520 | -
r72: Fructose-6-phosphate phosphoketolase | beta-D-fructofuranose 6-phosphate + phosphate → acetyl phosphate + D-erythrose 4-phosphate + H2O | cytoplasm | 4.1.2.22 | AO090003000626;AO090003000625 or AO090012000711 | -
r62: Xylulose-5-phosphate phosphoketolase | phosphate + D-xylulose 5-phosphate ⇌ acetyl phosphate + H2O + D-glyceraldehyde 3-phosphate | cytoplasm | 4.1.2.9 | AO090003000626;AO090003000625 | -
r64: Deoxyribose-phosphate aldolase | 2-deoxy-D-ribose 5-phosphate ⇌ acetaldehyde + D-glyceraldehyde 3-phosphate | cytoplasm | 4.1.2.4 | AO090138000062 or AO090020000341;AO090020000340 | -
r54: Ribose 5-phosphate isomerase | D-ribulose 5-phosphate ⇌ D-ribose 5-phosphate | cytoplasm | 5.3.1.6 | AO090023000209 | -
r69: Phosphoglucomutase | D-ribose 5-phosphate ⇌ D-ribose 1-phosphate | cytoplasm | 5.4.2.2 | AO090001000101;AO090001000100 or AO090003000746 or AO090011000487 | -
r63: Phosphopentomutase | 2-deoxyribose 1-phosphate → 2-deoxy-D-ribose 5-phosphate | cytoplasm | 5.4.2.7 | - | -
r66: Ribokinase | ATP + D-ribose → ADP + D-ribose 5-phosphate | cytoplasm | 2.7.1.15 | AO090102000368 or AO090038000092 | -
r68: Gluconokinase | ATP + D-gluconate → ADP + 6-phospho-D-gluconate | cytoplasm | 2.7.1.12 | AO090003001003 | -